# Biosynthesis of siderophore group nonribosomal peptides - Vibrio qinghaiensis
KEGG pathway vqi01053
Organism: Vibrio qinghaiensis (Prokaryotes > Bacteria > other Gammaproteobacteria > Vibrio)
Derived from the reference map by orthology, which does not show that the pathway is active here.
Class: Metabolism > Metabolism of terpenoids and polyketides

Reactions
* Chorismate <=> Isochorismate (R01717, EC 5.4.4.2). Catalysed by isochorismate synthase: CCZ37_04350; menaquinone-specific isochorismate synthase: CCZ37_08605.
* Isochorismate => (2S,3S)-2,3-Dihydro-2,3-dihydroxybenzoate. Isochorismate + H2O <=> (2S,3S)-2,3-Dihydro-2,3-dihydroxybenzoate + Pyruvate (R03037, EC 3.3.2.1). Catalysed by bifunctional isochorismate lyase / aryl carrier protein: CCZ37_04340.
* (2S,3S)-2,3-Dihydro-2,3-dihydroxybenzoate => 2,3-Dihydroxybenzoate. (2S,3S)-2,3-Dihydro-2,3-dihydroxybenzoate + NAD+ <=> 2,3-Dihydroxybenzoate + NADH + H+ (R01505, EC 1.3.1.28). Catalysed by 2,3-dihydro-2,3-dihydroxybenzoate dehydrogenase: CCZ37_04355.
* 2,3-Dihydroxybenzoate => Enterochelin. 6 ATP + 3 2,3-Dihydroxybenzoate + 3 L-Serine <=> Enterochelin + 6 AMP + 6 Diphosphate (R07644, EC 6.3.2.14). Catalysed by bifunctional isochorismate lyase / aryl carrier protein: CCZ37_04340; enterobactin synthetase component D / holo-[acyl-carrier protein] synthase: CCZ37_04310, CCZ37_18060; 2,3-dihydroxybenzoate---[aryl-carrier protein] ligase: CCZ37_04345; L-serine---[L-seryl-carrier protein] ligase: CCZ37_15380.
* Isochorismate => Salicylate. Isochorismate <=> Salicylate + Pyruvate (R06602, EC 4.2.99.21). Catalysed by salicylate synthetase: CCZ37_14455.

Other genes on the map
* /: holo-[acyl-carrier protein] synthase [EC:6.3.2.14 2.7.8.7]
* CCZ37_14475: non-ribosomal peptide synthetase [K04784]
* CCZ37_14465: thiazolinyl imide reductase [K04785]
* CCZ37_14470: non-ribosomal peptide synthetase [K04786]
* CCZ37_14450: 2,3-dihydroxybenzoate-AMP ligase [K04787; EC 6.3.2.-]
